Organism: Physcomitrium patens
Source: MapMan bin assignment (MapMan store resource 542)

Genes assigned to this bin (45):
pp3c10_25760v3.1, pp3c11_25800v3.1, pp3c12_11190v3.1, pp3c12_17520v3.1, pp3c14_11830v3.1, pp3c14_1930v3.1, pp3c15_17010v3.1, pp3c15_22860v3.1, pp3c16_13830v3.1, pp3c16_13851v3.1, pp3c16_25830v3.1, pp3c16_9600v3.1, pp3c17_18730v3.1, pp3c18_12400v3.1, pp3c18_21520v3.1, pp3c18_7000v3.1, pp3c18_7010v3.1, pp3c19_17390v3.1, pp3c19_18700v3.1, pp3c1_17220v3.1, pp3c1_25070v3.1, pp3c20_6990v3.1, pp3c21_15180v3.1, pp3c22_15560v3.1, pp3c22_15570v3.1,
pp3c22_9340v3.1, pp3c26_3590v3.1, pp3c27_460v3.1, pp3c2_34070v3.1, pp3c3_33380v3.1, pp3c3_34730v3.1, pp3c4_2380v3.1, pp3c4_6310v3.1, pp3c5_15980v3.1, pp3c5_16290v3.1, pp3c5_23360v3.1, pp3c5_3240v3.1, pp3c5_3340v3.1, pp3c6_10410v3.1, pp3c6_2050v3.1, pp3c6_6330v3.1, pp3c6_8850v3.1, pp3c8_17020v3.1, pp3c9_18880v3.1, pp3c9_19220v3.1

MapMan bin: Solute transport > primary active transport > ABC superfamily > ABC2 family > subfamily ABCG transporter
Identifier: 24.1.3.2.2
Parent bin: Solute transport > primary active transport > ABC superfamily > ABC2 family
